A KEGG organism pathway
Organism: Pseudalkalibacillus nanhaiensis (Prokaryotes > Bacteria > Bacilli > Pseudalkalibacillus)
The steps and any description are KEGG's general ones. This genome's genes are matched to them by orthology.
Only part of this genome's gene assignments is listed here.

Reactions:
UDP-N-acetyl-alpha-D-glucosamine => UDP-N-acetyl-3-(1-carboxyvinyl)-D-glucosamine. Phosphoenolpyruvate + UDP-N-acetyl-alpha-D-glucosamine <=> UDP-N-acetyl-3-(1-carboxyvinyl)-D-glucosamine + Orthophosphate (R00660, EC 2.5.1.7). Catalysed by UDP-N-acetylglucosamine 1-carboxyvinyltransferase: murA (V1497_17570).
UDP-N-acetyl-3-(1-carboxyvinyl)-D-glucosamine => UDP-N-acetylmuramate. UDP-N-acetylmuramate + NAD+ <=> UDP-N-acetyl-3-(1-carboxyvinyl)-D-glucosamine + NADH + H+ (R03191, EC 1.3.1.98). Catalysed by UDP-N-acetylmuramate dehydrogenase: murB (V1497_07810).
UDP-N-acetylmuramoyl-L-alanine => UDP-N-acetylmuramoyl-L-alanyl-D-glutamate. ATP + UDP-N-acetylmuramoyl-L-alanine + D-Glutamate <=> ADP + Orthophosphate + UDP-N-acetylmuramoyl-L-alanyl-D-glutamate (R02783, EC 6.3.2.9). Catalysed by UDP-N-acetylmuramoylalanine--D-glutamate ligase: murD (V1497_07800).
UDP-N-acetylmuramoyl-L-alanyl-gamma-D-glutamyl-L-lysine + D-Alanyl-D-alanine => UDPMurNAc(oyl-L-Ala-D-gamma-Glu-L-Lys-D-Ala-D-Ala). ATP + UDP-N-acetylmuramoyl-L-alanyl-gamma-D-glutamyl-L-lysine + D-Alanyl-D-alanine <=> ADP + Orthophosphate + UDPMurNAc(oyl-L-Ala-D-gamma-Glu-L-Lys-D-Ala-D-Ala) (R04573, EC 6.3.2.10). Catalysed by UDP-N-acetylmuramoyl-tripeptide--D-alanyl-D-alanine ligase: V1497_02590.
UDPMurNAc(oyl-L-Ala-D-gamma-Glu-L-Lys-D-Ala-D-Ala) + di-trans,poly-cis-Undecaprenyl phosphate => MurAc(oyl-L-Ala-D-gamma-Glu-L-Lys-D-Ala-D-Ala)-diphospho-undecaprenol. UDPMurNAc(oyl-L-Ala-D-gamma-Glu-L-Lys-D-Ala-D-Ala) + di-trans,poly-cis-Undecaprenyl phosphate <=> UMP + MurAc(oyl-L-Ala-D-gamma-Glu-L-Lys-D-Ala-D-Ala)-diphospho-undecaprenol (R05629, EC 2.7.8.13). Catalysed by phospho-N-acetylmuramoyl-pentapeptide-transferase: mraY (V1497_07795).
UDP-N-acetylmuramoyl-L-alanyl-gamma-D-glutamyl-meso-2,6-diaminopimelate + D-Alanyl-D-alanine => UDP-N-acetylmuramoyl-L-alanyl-D-glutamyl-6-carboxy-L-lysyl-D-alanyl-D-alanine. ATP + UDP-N-acetylmuramoyl-L-alanyl-gamma-D-glutamyl-meso-2,6-diaminopimelate + D-Alanyl-D-alanine <=> ADP + Orthophosphate + UDP-N-acetylmuramoyl-L-alanyl-D-glutamyl-6-carboxy-L-lysyl-D-alanyl-D-alanine (R04617, EC 6.3.2.10). Catalysed by UDP-N-acetylmuramoyl-tripeptide--D-alanyl-D-alanine ligase: V1497_02590.
UDP-N-acetylmuramoyl-L-alanyl-D-glutamyl-6-carboxy-L-lysyl-D-alanyl-D-alanine + di-trans,poly-cis-Undecaprenyl phosphate => Undecaprenyl-diphospho-N-acetylmuramoyl-L-alanyl-D-glutamyl-meso-2,6-diaminopimeloyl-D-alanyl-D-alanine. UDP-N-acetylmuramoyl-L-alanyl-D-glutamyl-6-carboxy-L-lysyl-D-alanyl-D-alanine + di-trans,poly-cis-Undecaprenyl phosphate <=> UMP + Undecaprenyl-diphospho-N-acetylmuramoyl-L-alanyl-D-glutamyl-meso-2,6-diaminopimeloyl-D-alanyl-D-alanine (R05630, EC 2.7.8.13). Catalysed by phospho-N-acetylmuramoyl-pentapeptide-transferase: mraY.
UDP-N-acetyl-3-(1-carboxyvinyl)-D-glucosamine => UDP-N-acetylmuramate. UDP-N-acetylmuramate + NADP+ <=> UDP-N-acetyl-3-(1-carboxyvinyl)-D-glucosamine + NADPH + H+ (R03192, EC 1.3.1.98). Catalysed by UDP-N-acetylmuramate dehydrogenase: murB.

Other genes on the map:
ftsW (V1497_07565): (GenBank) putative lipid II flippase FtsW [K03588; EC 2.4.99.28]
spoVE (V1497_07805): (GenBank) stage V sporulation protein E [K03588; EC 2.4.99.28]
V1497_00070: serine hydrolase [K07258; EC 3.4.16.4]
V1497_11225: D-alanyl-D-alanine carboxypeptidase family protein [K07258; EC 3.4.16.4]
V1497_08895: M15 family metallopeptidase [K07260; EC 3.4.17.14]
V1497_07785: stage V sporulation protein D [K08384]

Name of this pathway: Peptidoglycan biosynthesis - Pseudalkalibacillus nanhaiensis
KEGG pathway pnh00550
Class: Metabolism > Glycan biosynthesis and metabolism
